EMBL GEMs Phycicoccus dokdonensis DSM 22329: Glycerophospholipid metabolism
Organism: Phycicoccus dokdonensis DSM 22329
64 reactions and 16 genes.
The model file names no subsystems; reactions are grouped by the subsystem or pathway that their identifiers have in BiGG, VMH, KEGG or MetaCyc, so a group may be only a fragment of its pathway.

1. 2-acyl-glycerophospho-ethanolamine acyltransferase (n-C12:0) (2AGPEAT120)
   2-Acyl-sn-glycero-3-phosphoethanolamine (n-C12:0) + ATP + Dodecanoate (n-C12:0) => AMP + Phosphatidylethanolamine (didodecanoyl, n-C12:0) + Diphosphate  (cytosol)
   Genes: WP_091785732.1 or WP_091789936.1

2. 2-acyl-glycerophospho-ethanolamine acyltransferase (n-C14:0) (2AGPEAT140)
   2-Acyl-sn-glycero-3-phosphoethanolamine (n-C14:0) + ATP + Tetradecanoate (n-C14:0) => AMP + Phosphatidylethanolamine (ditetradecanoyl, n-C14:0) + Diphosphate  (cytosol)
   Genes: WP_091785732.1 or WP_091789936.1

3. 2-acyl-glycerophospho-ethanolamine acyltransferase (n-C14:1) (2AGPEAT141)
   2-Acyl-sn-glycero-3-phosphoethanolamine (n-C14:1) + ATP + Tetradecenoate (n-C14:1) => AMP + Phosphatidylethanolamine (ditetradec-7-enoyl, n-C14:1) + Diphosphate  (cytosol)
   Genes: WP_091785732.1 or WP_091789936.1

4. 2-acyl-glycerophospho-glycerol acyltransferase (n-C12:0) (2AGPGAT120)
   2-Acyl-sn-glycero-3-phosphoglycerol (n-C12:0) + ATP + Dodecanoate (n-C12:0) => AMP + Phosphatidylglycerol (didodecanoyl, n-C12:0) + Diphosphate  (cytosol)
   Genes: WP_091785732.1 or WP_091789936.1

5. 2-acyl-glycerophospho-glycerol acyltransferase (n-C14:0) (2AGPGAT140)
   2-Acyl-sn-glycero-3-phosphoglycerol (n-C14:0) + ATP + Tetradecanoate (n-C14:0) => AMP + Phosphatidylglycerol (ditetradecanoyl, n-C14:0) + Diphosphate  (cytosol)
   Genes: WP_091785732.1 or WP_091789936.1

6. 2-acyl-glycerophospho-glycerol acyltransferase (n-C14:1) (2AGPGAT141)
   2-Acyl-sn-glycero-3-phosphoglycerol (n-C14:1) + ATP + Tetradecenoate (n-C14:1) => AMP + Phosphatidylglycerol (ditetradec-7-enoyl, n-C14:1) + Diphosphate  (cytosol)
   Genes: WP_091785732.1 or WP_091789936.1

7. Acyl-(acyl carrier protein):phosphate acyltransferase (C16:0) (ACPPAT160)
   H+ + Palmitoyl-ACP (n-C16:0ACP) + Phosphate => Acyl carrier protein + Hexadecanoyl-phosphate (n-C16:0)  (cytosol)

8. Acyl-phosphate:glycerol-3-phosphate acyltransferase (C16:0) (APG3PAT160)
   Glycerol 3-phosphate + Hexadecanoyl-phosphate (n-C16:0) => 1-hexadecanoyl-sn-glycerol 3-phosphate + H+ + Phosphate  (cytosol)
   Genes: WP_091789152.1

9. 1-hexadecanoyl-sn-glycerol 3-phosphate O-acyltransferase (n-C16:0) (AGPAT160), EC 2.3.1.51
   1-hexadecanoyl-sn-glycerol 3-phosphate + Palmitoyl-ACP (n-C16:0ACP) => Acyl carrier protein + 1,2-dihexadecanoyl-sn-glycerol 3-phosphate  (cytosol)
   Genes: WP_091789295.1 or WP_091789816.1

10. CDP-diacylglycerol synthetase (n-C16:0) (DASYN160), EC 2.7.7.41
   CTP + H+ + 1,2-dihexadecanoyl-sn-glycerol 3-phosphate => CDP-1,2-dihexadecanoylglycerol + Diphosphate  (cytosol)
   Genes: WP_091780882.1

11. Phosphatidylglycerol synthase (n-C16:0) (PGSA160), EC 2.7.8.5
   CDP-1,2-dihexadecanoylglycerol + Glycerol 3-phosphate => CMP + H+ + Phosphatidylglycerophosphate (dihexadecanoyl, n-C16:0)  (cytosol)
   Genes: WP_091782242.1 or WP_091783635.1

12. Phosphatidylserine syntase (n-C16:0) (PSSA160), EC 2.7.8.8
   CDP-1,2-dihexadecanoylglycerol + L-Serine => CMP + H+ + Phosphatidylserine (dihexadecanoyl, n-C16:0)  (cytosol)

13. Phosphatidylserine decarboxylase (n-C16:0) (PSD160), EC 4.1.1.65
   H+ + Phosphatidylserine (dihexadecanoyl, n-C16:0) => CO2 + Phosphatidylethanolamine (dihexadecanoyl, n-C16:0)  (cytosol)

14. Acylphosphatase (C16:0) (APH160)
   H2O + Hexadecanoyl-phosphate (n-C16:0) => 2 H+ + Hexadecanoate (n-C16:0) + Phosphate  (cytosol)
   Genes: WP_091780724.1

15. 2-acyl-glycerophospho-ethanolamine acyltransferase (n-C16:0) (2AGPEAT160), EC 2.3.1.40
   2-Acyl-sn-glycero-3-phosphoethanolamine (n-C16:0) + ATP + Hexadecanoate (n-C16:0) => AMP + Phosphatidylethanolamine (dihexadecanoyl, n-C16:0) + Diphosphate  (cytosol)
   Genes: WP_091785732.1 or WP_091789936.1

16. 2-acyl-glycerophospho-glycerol acyltransferase (n-C16:0) (2AGPGAT160)
   2-Acyl-sn-glycero-3-phosphoglycerol (n-C16:0) + ATP + Hexadecanoate (n-C16:0) => AMP + Phosphatidylglycerol (dihexadecanoyl, n-C16:0) + Diphosphate  (cytosol)
   Genes: WP_091785732.1 or WP_091789936.1

17. Acyl-(acyl carrier protein):phosphate acyltransferase (C16:1) (ACPPAT161)
   H+ + Cis-hexadec-9-enoyl-[acyl-carrier protein] (n-C16:1) + Phosphate => Acyl carrier protein + Hexadecanoyl-phosphate (n-C16:1)  (cytosol)

18. Acyl-phosphate:glycerol-3-phosphate acyltransferase (C16:1) (APG3PAT161)
   Glycerol 3-phosphate + Hexadecanoyl-phosphate (n-C16:1) => 1-hexadec-9-enoyl-sn-glycerol 3-phosphate + H+ + Phosphate  (cytosol)
   Genes: WP_091789152.1

19. 1-hexadec-7-enoyl-sn-glycerol 3-phosphate O-acyltransferase (n-C16:1) (AGPAT161), EC 2.3.1.51
   1-hexadec-9-enoyl-sn-glycerol 3-phosphate + Cis-hexadec-9-enoyl-[acyl-carrier protein] (n-C16:1) => Acyl carrier protein + 1,2-dihexadec-9-enoyl-sn-glycerol 3-phosphate  (cytosol)
   Genes: WP_091789295.1

20. Acylphosphatase (C16:1) (APH161)
   H2O + Hexadecanoyl-phosphate (n-C16:1) => 2 H+ + Hexadecenoate (n-C16:1) + Phosphate  (cytosol)
   Genes: WP_091780724.1

21. 2-acyl-glycerophospho-ethanolamine acyltransferase (n-C16:1) (2AGPEAT161)
   2-Acyl-sn-glycero-3-phosphoethanolamine (n-C16:1) + ATP + Hexadecenoate (n-C16:1) => AMP + Phosphatidylethanolamine (dihexadec-9enoyl, n-C16:1) + Diphosphate  (cytosol)
   Genes: WP_091785732.1 or WP_091789936.1

22. 2-acyl-glycerophospho-glycerol acyltransferase (n-C16:1) (2AGPGAT161)
   2-Acyl-sn-glycero-3-phosphoglycerol (n-C16:1) + ATP + Hexadecenoate (n-C16:1) => AMP + Phosphatidylglycerol (dihexadec-9-enoyl, n-C16:1) + Diphosphate  (cytosol)
   Genes: WP_091785732.1 or WP_091789936.1

23. Acyl-(acyl carrier protein):phosphate acyltransferase (C18:0) (ACPPAT180)
   H+ + Octadecanoyl-ACP (n-C18:0ACP) + Phosphate => Acyl carrier protein + Octadecanoyl-phosphate (n-C18:0)  (cytosol)

24. Acyl-phosphate:glycerol-3-phosphate acyltransferase (C18:0) (APG3PAT180)
   Glycerol 3-phosphate + Octadecanoyl-phosphate (n-C18:0) => 1-octadecanoyl-sn-glycerol 3-phosphate + H+ + Phosphate  (cytosol)
   Genes: WP_091789152.1

25. 1-octadecanoyl-sn-glycerol 3-phosphate O-acyltransferase (n-C18:0) (AGPAT180), EC 2.3.1.51
   1-octadecanoyl-sn-glycerol 3-phosphate + Octadecanoyl-ACP (n-C18:0ACP) => Acyl carrier protein + 1,2-dioctadecanoyl-sn-glycerol 3-phosphate  (cytosol)
   Genes: WP_091789295.1

26. CDP-diacylglycerol synthetase (n-C18:0) (DASYN180), EC 2.7.7.41
   CTP + H+ + 1,2-dioctadecanoyl-sn-glycerol 3-phosphate => CDP-1,2-dioctadecanoylglycerol + Diphosphate  (cytosol)

27. Phosphatidylserine syntase (n-C18:0) (PSSA180), EC 2.7.8.8
   CDP-1,2-dioctadecanoylglycerol + L-Serine => CMP + H+ + Phosphatidylserine (dioctadecanoyl, n-C18:0)  (cytosol)

28. Phosphatidylserine decarboxylase (n-C18:0) (PSD180), EC 4.1.1.65
   H+ + Phosphatidylserine (dioctadecanoyl, n-C18:0) => CO2 + Phosphatidylethanolamine (dioctadecanoyl, n-C18:0)  (cytosol)

29. Acylphosphatase (C18:0) (APH180)
   H2O + Octadecanoyl-phosphate (n-C18:0) => 2 H+ + Octadecanoate (n-C18:0) + Phosphate  (cytosol)
   Genes: WP_091780724.1

30. 2-acyl-glycerophospho-ethanolamine acyltransferase (n-C18:0) (2AGPEAT180), EC 2.3.1.40
   2-Acyl-sn-glycero-3-phosphoethanolamine (n-C18:0) + ATP + Octadecanoate (n-C18:0) => AMP + Phosphatidylethanolamine (dioctadecanoyl, n-C18:0) + Diphosphate  (cytosol)
   Genes: WP_091785732.1 or WP_091789936.1

31. 2-acyl-glycerophospho-glycerol acyltransferase (n-C18:0) (2AGPGAT180)
   2-Acyl-sn-glycero-3-phosphoglycerol (n-C18:0) + ATP + Octadecanoate (n-C18:0) => AMP + Phosphatidylglycerol (dioctadecanoyl, n-C18:0) + Diphosphate  (cytosol)
   Genes: WP_091785732.1 or WP_091789936.1

32. Acyl-(acyl carrier protein):phosphate acyltransferase (C18:1) (ACPPAT181)
   H+ + Cis-octadec-11-enoyl-[acyl-carrier protein] (n-C18:1) + Phosphate => Acyl carrier protein + Octadecanoyl-phosphate (n-C18:1)  (cytosol)

33. Acyl-phosphate:glycerol-3-phosphate acyltransferase (C18:1) (APG3PAT181)
   Glycerol 3-phosphate + Octadecanoyl-phosphate (n-C18:1) => 1-octadec-11-enoyl-sn-glycerol 3-phosphate + H+ + Phosphate  (cytosol)
   Genes: WP_091789152.1

34. 1-octadec-7-enoyl-sn-glycerol 3-phosphate O-acyltransferase (n-C18:1) (AGPAT181), EC 2.3.1.51
   1-octadec-11-enoyl-sn-glycerol 3-phosphate + Cis-octadec-11-enoyl-[acyl-carrier protein] (n-C18:1) => Acyl carrier protein + 1,2-dioctadec-11-enoyl-sn-glycerol 3-phosphate  (cytosol)
   Genes: WP_091789295.1

35. Acylphosphatase (C18:1) (APH181)
   H2O + Octadecanoyl-phosphate (n-C18:1) => 2 H+ + Octadecenoate (n-C18:1) + Phosphate  (cytosol)
   Genes: WP_091780724.1

36. 2-acyl-glycerophospho-ethanolamine acyltransferase (n-C18:1) (2AGPEAT181)
   2-Acyl-sn-glycero-3-phosphoethanolamine (n-C18:1) + ATP + Octadecenoate (n-C18:1) => AMP + Phosphatidylethanolamine (dioctadec-11-enoyl, n-C18:1) + Diphosphate  (cytosol)
   Genes: WP_091785732.1 or WP_091789936.1

37. 2-acyl-glycerophospho-glycerol acyltransferase (n-C18:1) (2AGPGAT181)
   2-Acyl-sn-glycero-3-phosphoglycerol (n-C18:1) + ATP + Octadecenoate (n-C18:1) => AMP + Phosphatidylglycerol (dioctadec-11-enoyl, n-C18:1) + Diphosphate  (cytosol)
   Genes: WP_091785732.1 or WP_091789936.1

38. Diacylglycerol kinase (n-C16:0) (DAGK160), EC 2.7.1.107
   1,2-Diacyl-sn-glycerol (dihexadecanoyl, n-C16:0) + ATP => ADP + H+ + 1,2-dihexadecanoyl-sn-glycerol 3-phosphate  (cytosol)
   Genes: WP_091779981.1

39. Lysophospholipase L2 (2-acylglycerophosphotidate, n-C16:1) (LPLIPAL2A161)
   2-hexadec-9-enoyl-sn-glycerol 3-phosphate + H2O => Glycerol 3-phosphate + 2 H+ + Hexadecenoate (n-C16:1)  (cytosol)

40. Glycerol-3-phosphate dehydrogenase (NAD) (G3PD1), EC 1.1.1.94
   Glycerol 3-phosphate + NAD+ <=> Dihydroxyacetone phosphate + H+ + NADH  (cytosol)
   Genes: WP_091780152.1 or WP_091780643.1 or WP_091788943.1

41. Lysophospholipase L2 (2-acylglycerophosphotidate, n-C18:1) (LPLIPAL2A181)
   2-octadec-11-enoyl-sn-glycerol 3-phosphate + H2O => Glycerol 3-phosphate + 2 H+ + Octadecenoate (n-C18:1)  (cytosol)

42. Lysophospholipase L2 (2-acylglycerophosphoethanolamine, n-C16:0) (LPLIPAL2E160), EC 3.1.1.5
   2-Acyl-sn-glycero-3-phosphoethanolamine (n-C16:0) + H2O => Sn-Glycero-3-phosphoethanolamine + H+ + Hexadecanoate (n-C16:0)  (cytosol)
   Genes: WP_091786831.1

43. Glycerophosphodiester phosphodiesterase (Glycerophosphoethanolamine) (GPDDA2), EC 3.1.4.46
   Sn-Glycero-3-phosphoethanolamine + H2O => Ethanolamine + Glycerol 3-phosphate + H+  (cytosol)
   Genes: WP_091783803.1 or WP_091786681.1

44. Lysophospholipase L2 (2-acylglycerophosphoethanolamine, n-C18:0) (LPLIPAL2E180), EC 3.1.1.5
   2-Acyl-sn-glycero-3-phosphoethanolamine (n-C18:0) + H2O => Sn-Glycero-3-phosphoethanolamine + H+ + Octadecanoate (n-C18:0)  (cytosol)
   Genes: WP_091786831.1

45. Phosphatidylglycerol phosphate phosphatase (periplasm, n-C16:0) (PGPP160pp), EC 3.1.3.27
   H2O + Phosphatidylglycerophosphate (dihexadecanoyl, n-C16:0) => Phosphatidylglycerol (dihexadecanoyl, n-C16:0) + Phosphate  (periplasm)

46. Cardiolipin synthase (periplasmic, n-C16:0) (CLPNS160pp)
   2 Phosphatidylglycerol (dihexadecanoyl, n-C16:0) <=> Cardiolipin (tetrahexadecanoyl, n-C16:0) + Glycerol  (periplasm)

47. Cardiolipin hydrolase (periplasm, n-C16:0) (CLPNH160pp)
   Cardiolipin (tetrahexadecanoyl, n-C16:0) + H2O => H+ + 1,2-dihexadecanoyl-sn-glycerol 3-phosphate + Phosphatidylglycerol (dihexadecanoyl, n-C16:0)  (periplasm)

48. Phosphatidate phosphatase (periplasmic, n-C16:0) (PAPA160pp), EC 3.1.3.4
   H2O + 1,2-dihexadecanoyl-sn-glycerol 3-phosphate => 1,2-Diacyl-sn-glycerol (dihexadecanoyl, n-C16:0) + Phosphate  (periplasm)

49. Phospholipase A1 (phosphatidylglycerol, n-C16:0) (periplasm) (PLIPA1G160pp)
   H2O + Phosphatidylglycerol (dihexadecanoyl, n-C16:0) => 2-Acyl-sn-glycero-3-phosphoglycerol (n-C16:0) + H+ + Hexadecanoate (n-C16:0)  (periplasm)

50. Phospholipase A1 (phosphatidate, n-C16:1) (periplasm) (PLIPA1A161pp)
   H2O + 1,2-dihexadec-9-enoyl-sn-glycerol 3-phosphate => 2-hexadec-9-enoyl-sn-glycerol 3-phosphate + Hexadecenoate (n-C16:1)  (periplasm)

51. Phospholipase A1 (phosphatidate, n-C18:1) (periplasm) (PLIPA1A181pp)
   H2O + 1,2-dioctadec-11-enoyl-sn-glycerol 3-phosphate => 2-octadec-11-enoyl-sn-glycerol 3-phosphate + Octadecenoate (n-C18:1)  (periplasm)

52. Phospholipase A1 (phosphatidylethanolamine, n-C12:0) (periplasm) (PLIPA1E120pp)
   H2O + Phosphatidylethanolamine (didodecanoyl, n-C12:0) => 2-Acyl-sn-glycero-3-phosphoethanolamine (n-C12:0) + Dodecanoate (n-C12:0) + H+  (periplasm)

53. Phospholipase A1 (phosphatidylethanolamine, n-C14:0) (periplasm) (PLIPA1E140pp)
   H2O + Phosphatidylethanolamine (ditetradecanoyl, n-C14:0) => 2-Acyl-sn-glycero-3-phosphoethanolamine (n-C14:0) + H+ + Tetradecanoate (n-C14:0)  (periplasm)

54. Phospholipase A1 (phosphatidylethanolamine, n-C14:1) (periplasm) (PLIPA1E141pp)
   H2O + Phosphatidylethanolamine (ditetradec-7-enoyl, n-C14:1) => 2-Acyl-sn-glycero-3-phosphoethanolamine (n-C14:1) + H+ + Tetradecenoate (n-C14:1)  (periplasm)

55. Phospholipase A1 (phosphatidylethanolamine, n-C16:0) (periplasm) (PLIPA1E160pp), EC 3.1.1.32
   H2O + Phosphatidylethanolamine (dihexadecanoyl, n-C16:0) => 2-Acyl-sn-glycero-3-phosphoethanolamine (n-C16:0) + H+ + Hexadecanoate (n-C16:0)  (periplasm)

56. Phospholipase A1 (phosphatidylethanolamine, n-C16:1) (periplasm) (PLIPA1E161pp)
   H2O + Phosphatidylethanolamine (dihexadec-9enoyl, n-C16:1) => 2-Acyl-sn-glycero-3-phosphoethanolamine (n-C16:1) + H+ + Hexadecenoate (n-C16:1)  (periplasm)

57. Phospholipase A1 (phosphatidylethanolamine, n-C18:0) (periplasm) (PLIPA1E180pp), EC 3.1.1.32
   H2O + Phosphatidylethanolamine (dioctadecanoyl, n-C18:0) => 2-Acyl-sn-glycero-3-phosphoethanolamine (n-C18:0) + H+ + Octadecanoate (n-C18:0)  (periplasm)

58. Phospholipase A1 (phosphatidylethanolamine, n-C18:1) (periplasm) (PLIPA1E181pp)
   H2O + Phosphatidylethanolamine (dioctadec-11-enoyl, n-C18:1) => 2-Acyl-sn-glycero-3-phosphoethanolamine (n-C18:1) + H+ + Octadecenoate (n-C18:1)  (periplasm)

59. Phospholipase A1 (phosphatidylglycerol, n-C12:0) (periplasm) (PLIPA1G120pp)
   H2O + Phosphatidylglycerol (didodecanoyl, n-C12:0) => 2-Acyl-sn-glycero-3-phosphoglycerol (n-C12:0) + Dodecanoate (n-C12:0) + H+  (periplasm)

60. Phospholipase A1 (phosphatidylglycerol, n-C14:0) (periplasm) (PLIPA1G140pp)
   H2O + Phosphatidylglycerol (ditetradecanoyl, n-C14:0) => 2-Acyl-sn-glycero-3-phosphoglycerol (n-C14:0) + H+ + Tetradecanoate (n-C14:0)  (periplasm)

61. Phospholipase A1 (phosphatidylglycerol, n-C14:1) (periplasm) (PLIPA1G141pp)
   H2O + Phosphatidylglycerol (ditetradec-7-enoyl, n-C14:1) => 2-Acyl-sn-glycero-3-phosphoglycerol (n-C14:1) + H+ + Tetradecenoate (n-C14:1)  (periplasm)

62. Phospholipase A1 (phosphatidylglycerol, n-C16:1) (periplasm) (PLIPA1G161pp)
   H2O + Phosphatidylglycerol (dihexadec-9-enoyl, n-C16:1) => 2-Acyl-sn-glycero-3-phosphoglycerol (n-C16:1) + H+ + Hexadecenoate (n-C16:1)  (periplasm)

63. Phospholipase A1 (phosphatidylglycerol, n-C18:0) (periplasm) (PLIPA1G180pp)
   H2O + Phosphatidylglycerol (dioctadecanoyl, n-C18:0) => 2-Acyl-sn-glycero-3-phosphoglycerol (n-C18:0) + H+ + Octadecanoate (n-C18:0)  (periplasm)

64. Phospholipase A1 (phosphatidylglycerol, n-C18:1) (periplasm) (PLIPA1G181pp)
   H2O + Phosphatidylglycerol (dioctadec-11-enoyl, n-C18:1) => 2-Acyl-sn-glycero-3-phosphoglycerol (n-C18:1) + H+ + Octadecenoate (n-C18:1)  (periplasm)

Genes: WP_091785732.1, WP_091789936.1, WP_091789295.1, WP_091789816.1, WP_091789152.1, WP_091780724.1, WP_091779981.1, WP_091780882.1, WP_091780152.1, WP_091780643.1, WP_091788943.1, WP_091783803.1, WP_091786681.1, WP_091786831.1, WP_091782242.1, WP_091783635.1